Murein Recycling in Syntrophomonas wolfei subsp wolfei str Goettingen G311
Subsystem of EMBL GEMs Syntrophomonas wolfei subsp wolfei str Goettingen G311, a genome-scale metabolic model of Syntrophomonas wolfei subsp wolfei str Goettingen G311. It holds 11 reactions and 7 genes.
The model file names no subsystems; reactions are grouped by the subsystem or pathway that their identifiers have in BiGG, VMH, KEGG or MetaCyc, so a group may be only a fragment of its pathway.

- H2O + Three disacharide linked murein units (tetrapeptide crosslinked tetrapeptide (A2pm->D-ala) & tetrapeptide corsslinked tetrapeptide (A2pm->D-ala)) (middle of chain) => Three disacharide linked murein units (tetrapeptide crosslinked tetrapeptide (A2pm->D-ala), one uncrosslinked tetrapaptide) (middle of chain) in the periplasm. Murein D,D-endopeptidase (murein4px4px4p) (periplasm), no gene assigned.
- Three disacharide linked murein units (tetrapeptide crosslinked tetrapeptide (A2pm->D-ala), one uncrosslinked tetrapaptide) (middle of chain) => N-Acetyl-D-glucosamine(anhydrous)N-Acetylmuramyl-tetrapeptide + Two disacharide linked murein units, tetrapeptide corsslinked tetrapeptide (A2pm->D-ala) (middle of chain) in the periplasm. Murein lytic transglycosylase (murein4px4p4p) (periplasm), encoded by WP_011640514.1 or WP_011641400.1.
- N-Acetyl-D-glucosamine(anhydrous)N-Acetylmuramyl-tetrapeptide + H2O => L-alanine-D-glutamate-meso-2,6-diaminoheptanedioate-D-alanine + N-Acetyl-D-glucosamine(anhydrous)N-Acetylmuramic acid in the periplasm. N-Acetyl-D-glucosamine(anhydrous)N-Acetylmuramyl-tetrapeptide amidase (periplasm), encoded by WP_081424775.1.
- L-alanine-D-glutamate-meso-2,6-diaminoheptanedioate-D-alanine + H2O => L-alanine-D-glutamate-meso-2,6-diaminoheptanedioate + D-Alanine in the periplasm. Tetrapeptide L,D-carboxypeptidase (periplasm), no gene assigned.
- H2O + Two disacharide linked murein units, tetrapeptide corsslinked tetrapeptide (A2pm->D-ala) (middle of chain) => Two linked disacharide tetrapeptide murein units (uncrosslinked, middle of chain) in the periplasm. Murein D,D-endopeptidase (murein4px4p) (periplasm), no gene assigned.
- Two linked disacharide tetrapeptide murein units (uncrosslinked, middle of chain) => 2 N-Acetyl-D-glucosamine(anhydrous)N-Acetylmuramyl-tetrapeptide in the periplasm. Murein lytic transglycosylase (murein4p4p) (periplasm), encoded by WP_011640514.1 or WP_011641400.1.
- H2O + Two disacharide linked murein units, tripeptide crosslinked tripeptide (A2pm->A2pm) (middle of chain) => Two linked disacharide tripeptide murein units (uncrosslinked, middle of chain) in the periplasm. Murein L,D-endopeptidase (murein3px3p) (periplasm), encoded by WP_011639707.1 or WP_011640331.1 or WP_011641788.1 or WP_011641932.1.
- Two linked disacharide tripeptide murein units (uncrosslinked, middle of chain) => 2 N-Acetyl-D-glucosamine(anhydrous)N-Acetylmuramyl-tripeptide in the periplasm. Murein lytic transglycosylase (murein3p3p) (periplasm), encoded by WP_011640514.1 or WP_011641400.1.
- N-Acetyl-D-glucosamine(anhydrous)N-Acetylmuramyl-tripeptide + H2O => L-alanine-D-glutamate-meso-2,6-diaminoheptanedioate + N-Acetyl-D-glucosamine(anhydrous)N-Acetylmuramic acid in the periplasm. N-Acetyl-D-glucosamine(anhydrous)N-Acetylmuramyl-tripeptide amidase (periplasm), encoded by WP_081424775.1.
- H2O + Two disacharide linked murein units, pentapeptide corsslinked tripeptide (A2pm->A2pm) (middle of chain) => Two linked disacharide pentapeptide and tripeptide murein units (uncrosslinked, middle of chain) in the periplasm. Murein L,D-endopeptidase (murein5px3p) (periplasm), encoded by WP_011639707.1 or WP_011640331.1 or WP_011641788.1 or WP_011641932.1.
- Two linked disacharide tetrapeptide and tripeptide murein units (uncrosslinked, middle of chain) => N-Acetyl-D-glucosamine(anhydrous)N-Acetylmuramyl-tripeptide + N-Acetyl-D-glucosamine(anhydrous)N-Acetylmuramyl-tetrapeptide in the periplasm. Murein lytic transglycosylase (murein4p3p) (periplasm), encoded by WP_011640514.1 or WP_011641400.1.

Genes: WP_081424775.1, WP_011639707.1, WP_011640331.1, WP_011641788.1, WP_011641932.1, WP_011640514.1, WP_011641400.1